Organism: Shinella fusca. Proteins placed by automatic annotation (unreviewed entries).

Member: 3-hydroxyacyl-CoA dehydrogenase (EC 1.1.1.35). Genes: HNQ66_001589 (A0A7W7YTV1), HNQ66_003618 (A0A7W7YXI1)
  a (3S)-3-hydroxyacyl-CoA + NAD(+) = a 3-oxoacyl-CoA + NADH + H(+) [RHEA:22432]

Pathway: fatty acid beta-oxidation (lipid metabolism) in Shinella fusca.
